Pyridoxine 5'-phosphate biosynthesis in Helicobacter anseris

Class: Cofactor biosynthesis. Proteins placed by automatic annotation (unreviewed entries).

Sub-pathway: pyridoxine 5'-phosphate from D-erythrose 4-phosphate
Step 4 of 5: 4-hydroxythreonine-4-phosphate dehydrogenase (EC 1.1.1.262). Genes: pdxA (CQA57_06855, A0A3D8J4R1)
  4-(phosphooxy)-L-threonine + NAD(+) = 3-amino-2-oxopropyl phosphate + CO2 + NADH [RHEA:32275]
Step 5 of 5: pyridoxine 5'-phosphate synthase (EC 2.6.99.2). Genes: pdxJ (CQA57_06850, A0A3D8J4N0)
  3-amino-2-oxopropyl phosphate + 1-deoxy-D-xylulose 5-phosphate = pyridoxine 5'-phosphate + phosphate + 2 H2O + H(+) [RHEA:15265]
